IMP biosynthesis via de novo pathway in Luteipulveratus halotolerans

Class: Purine metabolism. Proteins placed by automatic annotation (unreviewed entries).

Sub-pathway: IMP from 5-formamido-1-(5-phospho-D-ribosyl)imidazole-4-carboxamide
Step 1 of 1: IMP cyclohydrolase (EC 3.5.4.10); phosphoribosylaminoimidazolecarboxamide formyltransferase (EC 2.1.2.3). Genes: purH (VV01_13055, A0A0L6CJG4)
  IMP + H2O = 5-formamido-1-(5-phospho-D-ribosyl)imidazole-4-carboxamide [RHEA:18445]
  (6R)-10-formyltetrahydrofolate + 5-amino-1-(5-phospho-beta-D-ribosyl)imidazole-4-carboxamide = 5-formamido-1-(5-phospho-D-ribosyl)imidazole-4-carboxamide + (6S)-5,6,7,8-tetrahydrofolate [RHEA:22192]

Sub-pathway: N(1)-(5-phospho-D-ribosyl)glycinamide from 5-phospho-alpha-D-ribose 1-diphosphate
Step 1 of 2: amidophosphoribosyltransferase (EC 2.4.2.14). Genes: purF (VV01_15905, A0A0L6CKF6)
  5-phospho-beta-D-ribosylamine + L-glutamate + diphosphate = 5-phospho-alpha-D-ribose 1-diphosphate + L-glutamine + H2O [RHEA:14905]
Step 2 of 2: phosphoribosylamine--glycine ligase (EC 6.3.4.13). Genes: purD (VV01_15990, A0A0L6CKY3)
  5-phospho-beta-D-ribosylamine + glycine + ATP = N(1)-(5-phospho-beta-D-ribosyl)glycinamide + ADP + phosphate + H(+) [RHEA:17453]

Sub-pathway: N(2)-formyl-N(1)-(5-phospho-D-ribosyl)glycinamide from N(1)-(5-phospho-D-ribosyl)glycinamide (10-formyl THF route)
Step 1 of 1: phosphoribosylglycinamide formyltransferase 1 (EC 2.1.2.2). Genes: purN (VV01_13060, A0A0L6CJT0)
  N(1)-(5-phospho-beta-D-ribosyl)glycinamide + (6R)-10-formyltetrahydrofolate = N(2)-formyl-N(1)-(5-phospho-beta-D-ribosyl)glycinamide + (6S)-5,6,7,8-tetrahydrofolate + H(+) [RHEA:15053]

Sub-pathway: 5-amino-1-(5-phospho-D-ribosyl)imidazole from N(2)-formyl-N(1)-(5-phospho-D-ribosyl)glycinamide
Step 1 of 2: phosphoribosylformylglycinamidine synthase (EC 6.3.5.3). Genes: purL (VV01_15960, A0A0L6CKX7)
  N(2)-formyl-N(1)-(5-phospho-beta-D-ribosyl)glycinamide + L-glutamine + ATP + H2O = 2-formamido-N(1)-(5-O-phospho-beta-D-ribosyl)acetamidine + L-glutamate + ADP + phosphate + H(+) [RHEA:17129]
Step 2 of 2: phosphoribosylformylglycinamidine cyclo-ligase (EC 6.3.3.1). Genes: purM (VV01_15900, A0A0L6CKX1)
  2-formamido-N(1)-(5-O-phospho-beta-D-ribosyl)acetamidine + ATP = 5-amino-1-(5-phospho-beta-D-ribosyl)imidazole + ADP + phosphate + H(+) [RHEA:23032]

Sub-pathway: 5-amino-1-(5-phospho-D-ribosyl)imidazole-4-carboxylate from 5-amino-1-(5-phospho-D-ribosyl)imidazole (N5-CAIR route)
Step 1 of 2: 5-(carboxyamino)imidazole ribonucleotide synthase (EC 6.3.4.18). Genes: purK (VV01_12460, A0A0L6CJT2)
  5-amino-1-(5-phospho-beta-D-ribosyl)imidazole + hydrogencarbonate + ATP = 5-carboxyamino-1-(5-phospho-D-ribosyl)imidazole + ADP + phosphate + 2 H(+) [RHEA:19317]
Step 2 of 2: 5-(carboxyamino)imidazole ribonucleotide mutase (EC 5.4.99.18). Genes: purE (VV01_12455, A0A0L6CNW0)
  5-carboxyamino-1-(5-phospho-D-ribosyl)imidazole + H(+) = 5-amino-1-(5-phospho-D-ribosyl)imidazole-4-carboxylate [RHEA:13193]

Sub-pathway: 5-amino-1-(5-phospho-D-ribosyl)imidazole-4-carboxamide from 5-amino-1-(5-phospho-D-ribosyl)imidazole-4-carboxylate
Step 1 of 2: phosphoribosylaminoimidazolesuccinocarboxamide synthase (EC 6.3.2.6). Genes: purC (VV01_15980, A0A0L6CKN0)
  5-amino-1-(5-phospho-D-ribosyl)imidazole-4-carboxylate + L-aspartate + ATP = (2S)-2-[5-amino-1-(5-phospho-beta-D-ribosyl)imidazole-4-carboxamido]succinate + ADP + phosphate + 2 H(+) [RHEA:22628]
Step 2 of 2: adenylosuccinate lyase (EC 4.3.2.2). Genes: VV01_20850 (A0A0L6CMR5)
  (2S)-2-[5-amino-1-(5-phospho-beta-D-ribosyl)imidazole-4-carboxamido]succinate = 5-amino-1-(5-phospho-beta-D-ribosyl)imidazole-4-carboxamide + fumarate [RHEA:23920]
  N(6)-(1,2-dicarboxyethyl)-AMP = fumarate + AMP [RHEA:16853]
